A KEGG organism pathway
Organism: Sulfitobacter albidus (Prokaryotes > Bacteria > Alphaproteobacteria > Sulfitobacter)
Derived from the reference map by orthology, which does not show that the pathway is active here.

[Reactions]
3-Hydroxy-3-(4-methylpent-3-en-1-yl)glutaryl-CoA => 7-Methyl-3-oxo-6-octenoyl-CoA. 3-Hydroxy-3-(4-methylpent-3-en-1-yl)glutaryl-CoA <=> 7-Methyl-3-oxo-6-octenoyl-CoA + Acetate (R08090, EC 4.1.3.4). Catalysed by hydroxymethylglutaryl-CoA lyase: KDD17_08355.
7-Methyl-3-oxo-6-octenoyl-CoA => 5-Methylhex-4-enoyl-CoA. 7-Methyl-3-oxo-6-octenoyl-CoA + CoA <=> 5-Methylhex-4-enoyl-CoA + Acetyl-CoA (R08091, EC 2.3.1.16). Catalysed by acetyl-CoA acyltransferase: KDD17_17720.
(2E)-5-Methylhexa-2,4-dienoyl-CoA => 3-Hydroxy-5-methylhex-4-enoyl-CoA. (2E)-5-Methylhexa-2,4-dienoyl-CoA + H2O <=> 3-Hydroxy-5-methylhex-4-enoyl-CoA (R08093, EC 4.2.1.17). Catalysed by 3-hydroxyacyl-CoA dehydrogenase / enoyl-CoA hydratase / 3-hydroxybutyryl-CoA epimerase: KDD17_10840.
3-Hydroxy-5-methylhex-4-enoyl-CoA => 5-Methyl-3-oxo-4-hexenoyl-CoA. 3-Hydroxy-5-methylhex-4-enoyl-CoA + NAD+ <=> 5-Methyl-3-oxo-4-hexenoyl-CoA + NADH + H+ (R08094, EC 1.1.1.35). Catalysed by 3-hydroxyacyl-CoA dehydrogenase / enoyl-CoA hydratase / 3-hydroxybutyryl-CoA epimerase: KDD17_10840.
5-Methyl-3-oxo-4-hexenoyl-CoA => 3-Methylcrotonyl-CoA. 5-Methyl-3-oxo-4-hexenoyl-CoA + CoA <=> 3-Methylcrotonyl-CoA + Acetyl-CoA (R08095, EC 2.3.1.16). Catalysed by acetyl-CoA acyltransferase: KDD17_17720.
cis-2-Methyl-5-isopropylhexa-2,5-dienoyl-CoA => 3-Hydroxy-2,6-dimethyl-5-methylene-heptanoyl-CoA. cis-2-Methyl-5-isopropylhexa-2,5-dienoyl-CoA + H2O <=> 3-Hydroxy-2,6-dimethyl-5-methylene-heptanoyl-CoA (R06411, EC 4.2.1.17). Catalysed by 3-hydroxyacyl-CoA dehydrogenase / enoyl-CoA hydratase / 3-hydroxybutyryl-CoA epimerase: KDD17_10840.
trans-2-Methyl-5-isopropylhexa-2,5-dienoyl-CoA => 3-Hydroxy-2,6-dimethyl-5-methylene-heptanoyl-CoA. trans-2-Methyl-5-isopropylhexa-2,5-dienoyl-CoA + H2O <=> 3-Hydroxy-2,6-dimethyl-5-methylene-heptanoyl-CoA (R06412, EC 4.2.1.17). Catalysed by 3-hydroxyacyl-CoA dehydrogenase / enoyl-CoA hydratase / 3-hydroxybutyryl-CoA epimerase: KDD17_10840.

Name of this pathway: Pinene, camphor and geraniol degradation - Sulfitobacter albidus
KEGG pathway sual00907
Class: Metabolism > Metabolism of terpenoids and polyketides
